Purine nucleoside salvage in Gleimia coleocanis DSM 15436

Class: Purine metabolism. Proteins placed by automatic annotation (unreviewed entries).

Member: purine-nucleoside phosphorylase (EC 2.4.2.1). Genes: HMPREF0044_0753 (C0W110)
  a purine 2'-deoxy-D-ribonucleoside + phosphate = a purine nucleobase + 2-deoxy-alpha-D-ribose 1-phosphate [RHEA:36431]
